Lipoprotein biosynthesis (diacylglyceryl transfer) in Geobacter pickeringii

Class: Protein modification. Proteins placed by automatic annotation (unreviewed entries).

Member: phosphatidylglycerol--prolipoprotein diacylglyceryl transferase (EC 2.5.1.145). Genes: lgt (GPICK_10725, A0A0B5BAJ7)
  L-cysteinyl-[prolipoprotein] + a 1,2-diacyl-sn-glycero-3-phospho-(1'-sn-glycerol) = an S-1,2-diacyl-sn-glyceryl-L-cysteinyl-[prolipoprotein] + sn-glycerol 1-phosphate + H(+) [RHEA:56712]
